1-deoxy-D-xylulose 5-phosphate biosynthesis in Shimia gijangensis

Class: Metabolic intermediate biosynthesis. Proteins placed by automatic annotation (unreviewed entries).

Sub-pathway: 1-deoxy-D-xylulose 5-phosphate from D-glyceraldehyde 3-phosphate and pyruvate
Step 1 of 1: 1-deoxy-D-xylulose-5-phosphate synthase (EC 2.2.1.7). Genes: dxs (SAMN05444000_10146, A0A1M6AU63)
  D-glyceraldehyde 3-phosphate + pyruvate + H(+) = 1-deoxy-D-xylulose 5-phosphate + CO2 [RHEA:12605]
